Organism: Davidia involucrata
Source: MapMan bin assignment (PLAZA 5.0)

M14-class (2):
Dinv05534, Dinv31939

M28-class (4):
Dinv10966, Dinv11910, Dinv36438, Dinv42255

MapMan bin: Protein homeostasis > proteolysis > metallopeptidase activities > carboxypeptidase activities
Identifier: 19.4.5.7
Parent bin: Protein homeostasis > proteolysis > metallopeptidase activities
Child terms with annotated genes: Protein homeostasis > proteolysis > metallopeptidase activities > carboxypeptidase activities > M14-class carboxypeptidase (2); Protein homeostasis > proteolysis > metallopeptidase activities > carboxypeptidase activities > M28-class carboxypeptidase (4)
